Protein homeostasis > ubiquitin-proteasome system > ubiquitin-fold protein conjugation > Cullin-based ubiquitylation complexes > CUL4-DDB1 E3 ubiquitin ligase complexes > substrate adaptor activities > substrate adaptor (ASG2)
Cucumis sativus, MapMan bin assignment (MapMan store resource 536)

Identifier: 19.2.2.8.3.4.3
Parent bin: Protein homeostasis > ubiquitin-proteasome system > ubiquitin-fold protein conjugation > Cullin-based ubiquitylation complexes > CUL4-DDB1 E3 ubiquitin ligase complexes > substrate adaptor activities

Genes assigned to this bin (1):
- csav3_3g047860
